Organism: Brassica rapa
Source: MapMan bin assignment (PLAZA 5.0)

Genes assigned to this bin (4):
BraA01t03881Z, BraA02t06038Z, BraA03t13098Z, BraA05t22181Z

MapMan bin: Lipid metabolism > glycerolipid biosynthesis > phosphatidylcholine > phosphatidylcholine:diacylglycerol cholinephosphotransferase (PDCT)
Identifier: 5.2.5.7
Parent bin: Lipid metabolism > glycerolipid biosynthesis > phosphatidylcholine
